One subsystem of EMBL GEMs Enterobacter kobei, a genome-scale metabolic model of Enterobacter kobei: 3 reactions and 1 gene.
The model file names no subsystems; reactions are grouped by the subsystem or pathway that their identifiers have in BiGG, VMH, KEGG or MetaCyc, so a group may be only a fragment of its pathway.

- H2O + Mannotetraose -> D-Mannose + Mannotriose (beta-1,4) in the cytosol. Mannase, encoded by WP_088221370.1.
- H2O + Mannotriose (beta-1,4) -> D-Mannose + Mannobiose (beta-1,4) in the cytosol. Mannase, encoded by WP_088221370.1.
- H2O + Mannobiose (beta-1,4) -> 2 D-Mannose in the cytosol. Mannase, encoded by WP_088221370.1.

Subsystem: Mannan Metabolism